Organism: Panicum hallii var. hallii ("HAL2")

Inferred computationally, by protein orthology, from the curated rice pathway; names of forms and residue numbers follow that pathway's proteins.

Steps, following the curated links (steps without a link are placed after those that make their inputs):

Step 1. 4-coumaroyl-CoA+shikimate+coumaroyl-CoA->4-coumaroylshikimate+coenzyme A
Inputs: 4-coumaroyl-CoA + SKM + coumaroyl-CoA
Outputs: 4-coumaroylshikimate + CoA-SH
Compartment: cytosol
Catalysed by: hydroxycinnamoyl-CoA transferase, acyltransferase activity, transferring groups other than amino-acyl groups (EC 2.3.1)
Where:
  SKM = shikimic acid
  4-coumaroylshikimate = 4-coumaroylshikimic acid
  CoA-SH = coenzyme A(4-)
  hydroxycinnamoyl-CoA transferase = any of GQ55_1G297300, Homologues of hydroxycinnamoyl-CoA:shikimate/quinate hydroxycinnamoyltransferase (LOC_OS04G42250.1)
  Homologues of hydroxycinnamoyl-CoA:shikimate/quinate hydroxycinnamoyltransferase (LOC_OS04G42250.1) = any of GQ55_7G200600, GQ55_7G200500
Next: step 2

Step 2. 4-coumaroylshikimate+NADPH+O2->caffeoylshikimate+NADP++H2O
Inputs: 4-coumaroylshikimate + NADPH + H+ + O2
Outputs: caffeoylshikimate + NADP+ + H2O
Compartment: cytosol
Catalysed by: GQ55_3G220600, monooxygenase activity
Next: step 3

Step 3. caffeoylshikimate+coenzyme A->caffeoyl-CoA+shikimate
Inputs: caffeoylshikimate + CoA-SH
Outputs: caffeoyl-CoA + SKM
Compartment: cytosol
Catalysed by: hydroxycinnamoyl-CoA transferase, acyltransferase activity, transferring groups other than amino-acyl groups (EC 2.3.1)

Step 4. 4-coumaroyl-CoA+quinate+coumaroyl-CoA->4-coumaroylquinate+coenzyme A
Inputs: 4-coumaroyl-CoA + quinate + coumaroyl-CoA
Outputs: 4-coumaroylquinate + CoA-SH
Compartment: cytosol
Catalysed by: hydroxycinnamoyl-CoA transferase, acyltransferase activity, transferring groups other than amino-acyl groups (EC 2.3.1)
Where:
  quinate = (-)-quinic acid
Next: step 5

Step 5. 4-coumaroylquinate+NADPH+O2->caffeoylquinate+NADP++H2O
Inputs: 4-coumaroylquinate + NADPH + H+ + O2
Outputs: caffeoylquinate + NADP+ + H2O
Compartment: cytosol
Catalysed by: GQ55_3G220600, monooxygenase activity
Next: step 6

Step 6. caffeoylquinate+coenzyme A->caffeoyl-CoA+quinate
Inputs: caffeoylquinate + CoA-SH
Outputs: caffeoyl-CoA + quinate
Compartment: cytosol
Catalysed by: hydroxycinnamoyl-CoA transferase, acyltransferase activity, transferring groups other than amino-acyl groups (EC 2.3.1)

Step 7. 4-coumaroyl-CoA+coumaroyl-CoA+NADPH->coumaraldehyde+NADP++coenzyme A
Inputs: 4-coumaroyl-CoA + coumaroyl-CoA + NADPH + H+
Outputs: coumaraldehyde + NADP+ + CoA-SH
Compartment: cytosol
Catalysed by: GQ55_6G206500, cinnamoyl-CoA reductase (NADP+) activity (EC 1.2.1.44)
Next: step 8

Step 8. coumaraldehyde+NADPH->coumaryl-alcohol+NADP+
Inputs: coumaraldehyde + NADPH + H+
Outputs: coumaryl-alcohol + NADP+
Compartment: cytosol

Step 9. feruloyl-CoA+NADPH->coniferyl aldehyde+NADP++coenzyme A
Inputs: feruloyl-CoA + NADPH
Outputs: coniferyl aldehyde + NADP+ + CoA-SH
Compartment: cytosol
Catalysed by: GQ55_6G206500, cinnamoyl-CoA reductase (NADP+) activity (EC 1.2.1.44)
Where:
  feruloyl-CoA = trans-feruloyl-CoA
Next: step 10, step 11

Step 10. coniferyl aldehyde+NADPH+O2->5-hydroxy-coniferaldehyde+NADP++H2O
Inputs: NADPH + O2 + H+ + coniferyl aldehyde
Outputs: 5-hydroxy-coniferaldehyde + NADP+ + H2O
Compartment: cytosol
Catalysed by: GQ55_9G185400, monooxygenase activity

Step 11. coniferyl aldehyde+NADPH->coniferyl alcohol+NADP+
Inputs: coniferyl aldehyde + NADPH + H+
Outputs: coniferyl alcohol + NADP+
Compartment: cytosol
Catalysed by: GQ55_1G064400, cinnamyl-alcohol dehydrogenase activity (EC 1.1.1.195)
Where:
  coniferyl alcohol = coniferol

Step 12. sinapaldehyde+NADPH->sinapyl-alcohol+NADP+
Inputs: sinapaldehyde + NADPH + H+
Outputs: sinapyl-alcohol + NADP+
Compartment: cytosol
Catalysed by: GQ55_1G064400, cinnamyl-alcohol dehydrogenase activity (EC 1.1.1.195)
Where:
  sinapaldehyde = (E)-sinapaldehyde

Genes (7): GQ55_1G064400, GQ55_1G297300, GQ55_3G220600, GQ55_6G206500, GQ55_7G200500, GQ55_7G200600, GQ55_9G185400

Pathway: Phenylpropanoid biosynthesis
Plant Reactome R-PHH-1119316; GO: phenylpropanoid biosynthetic process (GO:0009699)

Parent pathway: Secondary metabolism